Carbohydrate metabolism > sucrose metabolism > degradation > hexokinase
Glycine max, MapMan bin assignment (MapMan store resource 533)

Identifier: 3.1.4.3
Parent bin: Carbohydrate metabolism > sucrose metabolism > degradation

Genes assigned to this bin (16):
- LOC100817266 (hexokinase-2, chloroplastic)
- LOC100776994 (hexokinase-3)
- LOC100786385 (hexokinase-1)
- LOC100796995 (hexokinase-1)
- glyma.05g110500
- LOC100786100 (probable hexokinase-like 2 protein)
- LOC100790064 (hexokinase-3)
- LOC100813589 (hexokinase-3)
- glyma.09g144600
- LOC100783774 (hexokinase-1)
- LOC100819464 (hexokinase-3)
- LOC100782127 (hexokinase-2, chloroplastic)
- glyma.07g015100
- LOC100808324 (hexokinase-1)
- LOC100783775 (hexokinase-1)
- LOC100783175 (hexokinase-1)
